Organism: Photinus pyralis. Proteins placed by automatic annotation (unreviewed entries).

Member: diphosphomevalonate decarboxylase (EC 4.1.1.33). Genes: PPYR_10943 (A0A1Y1MYD1)
  (R)-5-diphosphomevalonate + ATP = isopentenyl diphosphate + ADP + CO2 + phosphate [RHEA:23732]

Pathway: cholesterol biosynthesis (steroid biosynthesis) in Photinus pyralis.
